Organism: Ustilago hordei. Proteins placed by automatic annotation (unreviewed entries).

Sub-pathway: coproporphyrinogen-III from 5-aminolevulinate
Step 1 of 4: porphobilinogen synthase (EC 4.2.1.24). Genes: UHOR_03424 (I2FZL5)
  2 5-aminolevulinate = porphobilinogen + 2 H2O + H(+) [RHEA:24064]
Step 4 of 4: uroporphyrinogen decarboxylase (EC 4.1.1.37). Genes: UHOR_08731 (I2FP86)
  uroporphyrinogen III + 4 H(+) = coproporphyrinogen III + 4 CO2 [RHEA:19865]

Sub-pathway: protoporphyrin-IX from protoporphyrinogen-IX
Step 1 of 1: protoporphyrinogen oxidase (EC 1.3.3.4). Genes: UHOR_06362 (I2FV34)
  protoporphyrinogen IX + 3 O2 = protoporphyrin IX + 3 H2O2 [RHEA:25576]

Not placed at a step:
Other members. Genes: UHOR_06179 (I2FUQ0), UHOR_03791 (I2FXY3), UHOR_01717 (I2G6C3)

Pathway: protoporphyrin-IX biosynthesis (porphyrin-containing compound metabolism) in Ustilago hordei.
